Organism: Cenchrus purpureus
Source: MapMan bin assignment (PLAZA 5.0)

Genes assigned to this bin (2):
- GWHGAORA002859
- GWHGAORA037826

MapMan bin: Protein modification > phosphorylation > CMGC protein kinase superfamily > CDK protein kinase families > protein kinase (CDKD/CDK7)
Identifier: 18.4.3.1.4
Parent bin: Protein modification > phosphorylation > CMGC protein kinase superfamily > CDK protein kinase families
